Organism: Rhabdornis inornatus. Proteins placed by automatic annotation (unreviewed entries).

Other members. Genes: Phka2_0 (RHAINO_R10017, A0A7K9KLZ6), Phka2_1 (RHAINO_R15592, A0A7K9KPP0), Phka1 (RHAINO_R13138, A0A7K9KY05), Phkb (RHAINO_R02529, A0A7K9LNG4)

Pathway: glycogen metabolism (glycan biosynthesis) in Rhabdornis inornatus.
